Virion - Hepatitis viruses - Trichoplusia ni (cabbage looper)
KEGG pathway tnl03272
Organism: Trichoplusia ni (cabbage looper) (Eukaryotes > Animals > Insects > Lepidoptera)
Derived from the reference map by orthology, which does not show that the pathway is active here.
Class: Genetic Information Processing > Information processing in viruses

[Genes]
  Egfr (113507132): epidermal growth factor receptor isoform X1 [K04361; EC 2.7.10.1]
  113493192: scavenger receptor class
  113493193: scavenger receptor class
  113493373: scavenger receptor class
  SCRB4 (113497454): protein peste-like isoform X1 [K13885]
  113498545: scavenger receptor class
  113498705: lysosome membrane protein 2-like [K13885]
  dsb (113498761): scavenger receptor class
  emp (113502306): scavenger receptor class
  113502309: scavenger receptor class
  113500151: leukocyte antigen CD37-like [K06508]
  Tsp2A (113508511): tetraspanin-2A [K06460]
  113501292: lysosome-associated membrane glycoprotein 1-like isoform X1 [K06528]
  113501288: venom dipeptidyl peptidase 4 [K01278; EC 3.4.14.5]
  113507516: venom dipeptidyl peptidase 4-like isoform X1 [K01278; EC 3.4.14.5]
  ALiX (113493341): programmed cell death 6-interacting protein [K12200]
  Ist1 (113502319): IST1 homolog isoform X1 [K19476]
  Chmp1 (113502273): charged multivesicular body protein 1b isoform X1 [K12197]
  shrb (113499278): charged multivesicular body protein 4b [K12194]
  113492259: charged multivesicular body protein 7 isoform X1 [K15053]
  Vps4 (113496395): vacuolar protein sorting-associated protein 4A-like [K12196]
  113496575: vacuolar protein sorting-associated protein 4A-like [K12196]
  113495786: 23 kDa integral membrane protein-like [K06497]
  113504478: CD63 antigen-like [K06497]
  113504488: tetraspanin-9-like isoform X1 [K06497]
  113504489: CD63 antigen-like [K06497]
  113506669: CD63 antigen-like [K06497]
  113506671: CD63 antigen-like isoform X1 [K06497]
  TSG101 (113505472): tumor susceptibility gene 101 protein [K12183]
